Reduction of cytosolic Ca++ levels

Organism: Danio rerio
Source: Reactome R-DRE-418359

Inferred computationally, by protein orthology, from the curated human pathway; names of forms and residue numbers follow that pathway's proteins.

Parent pathway: Platelet calcium homeostasis

Evidence (PubMed): 18308196

Steps (the source gives no order):

Step 1: SLC8A1,2,3 exchange 3Na+ for Ca2+
Ca2+ [cytosol] + 3 Na+ [extracellular region] -> 3 Na+ [cytosol] + Ca2+ [extracellular region]
Enzyme or catalyst: slc8a1b [plasma membrane], calcium:sodium antiporter activity
Activated by: SRI [sarcoplasmic reticulum membrane]
Evidence (PubMed): 1374913, 8021246, 26421717, 12406570, 20298697

Step 2: PMCA extrusion of Ca2+
Ca2+ [cytosol] -> Ca2+ [extracellular region]
Enzyme or catalyst: PMCAs [plasma membrane], P-type calcium transporter activity (EC 7.2.2.10)
Where:
  PMCAs = any of ATP2B1, ATP2B2
Evidence (PubMed): 2844759, 15709690, 6218823, 5961668

Step 3: Sequestration of Ca2+ to dense tubular network lumen
2 Ca2+ [cytosol] + 2 H+ [platelet dense tubular network lumen] -> 2 H+ [cytosol] + 2 Ca2+ [platelet dense tubular network lumen]
Enzyme or catalyst: SERCAs [platelet dense tubular network membrane], P-type calcium transporter activity (EC 7.2.2.10)
Where:
  SERCAs = any of ATP2A1, ATP2A2, ATP2A3
Evidence (PubMed): 7702581, 12167852, 2844796, 2953725

Members (7): A0A0R4IQS8, A0A8M3APN2, atp2a1, atp2a3, atp2b2, slc8a1b, sri